ABC transporters - Serratia inhibens
KEGG pathway sply02010
Organism: Serratia inhibens (Prokaryotes > Bacteria > Enterobacteria > Serratia)
Projected from a reference pathway through KEGG orthologs, so not all of it need apply to this organism.
Class: Environmental Information Processing > Membrane transport

The ATP-binding cassette (ABC) transporters form one of the largest known protein families, and are widespread in bacteria, archaea, and eukaryotes. They couple ATP hydrolysis to active transport of a wide variety of substrates such as ions, sugars, lipids, sterols, peptides, proteins, and drugs. The structure of a prokaryotic ABC transporter usually consists of three components; typically two integral membrane proteins each having six transmembrane segments, two peripheral proteins that bind and hydrolyze ATP, and a periplasmic (or lipoprotein) substrate-binding protein. Many of the genes for the three components form operons as in fact observed in many bacterial and archaeal genomes. On the other hand, in a typical eukaryotic ABC transporter, the membrane spanning protein and the ATP-binding protein are fused, forming a multi-domain protein with the membrane-spanning domain (MSD) and the nucleotide-binding domain (NBD).

Interactions and regulation (reference wiring, genes placed by orthology)
Key: -> activation, -| inhibition, => induced expression, =| repressed expression, --- binding, -+- dissociation, ..> indirect effect, -/- lost interaction, ... state change.
Sulfate/Thiosulfate is linked to the complex of cysA_2 + cysW_2 + cysT + cysP (relation type not given)
Orthophosphate is linked to the complex of pstB3/pstB + pstA_1/pstA_2 + pstC2/pstC + pstS_1/pstS_2 (relation type not given)
Nitrate/Nitrite/Cyanate is linked to the complex of cmpD_2 + cmpB + nrtA (relation type not given)
L-Lysine/L-Arginine/L-Ornithine is linked to the complex of argT_1 + hisQ_1/hisQ_2 + hisM_1/hisM_2 + hisP (relation type not given)
L-Glutamine is linked to the complex of glnQ_3 + glnP + glnH_1 (relation type not given)
Orthophosphoric monoester is linked to the complex of phnC + phnE_1/phnE_2 + phnD (relation type not given)
L-Histidine is linked to the complex of hisP + hisQ_1/hisQ_2 + hisM_1/hisM_2 + argT_2/argT_3/hisJ (relation type not given)
Lipopolysaccharide is linked to the complex of tagH + tagG (relation type not given)
Taurine is linked to the complex of tauB + ssuC_5 + tauA (relation type not given)
Alkanesulfonate is linked to the complex of ssuB_1 + ssuC_1 + ssuA_1/ssuA_4 (relation type not given)
4-Amino-5-hydroxymethyl-2-methylpyrimidine/N-Formyl-4-amino-5-aminomethyl-2-methylpyrimidine is linked to the complex of ssuB_3 + ssuC_4 + Q5A_016335 [thiY] (relation type not given)
L-Arginine is linked to the complex of artP + artQ + artM_2 + artI + artJ (relation type not given)
L-Glutamate/L-Aspartate is linked to the complex of glnQ_2 + glnM_2 + gltK_1 + gltI (relation type not given)
Thiamine is linked to the complex of thiQ + cysW_1 + thiB (relation type not given)
Fe3+ is linked to the complex of fbpC2/potA_2/potA_3 + phnV_1/ycjO/cysW_3 + fbpA/pgtC/Q5A_020950 [afuA] (relation type not given)
Molybdate is linked to the complex of ylmA + cysA_1 + modB + modA/Q5A_016445 [modA] (relation type not given)
L-Cystine is linked to the complex of artM_4 + yecS_3 + fliY_4 (relation type not given)
Lipoprotein is linked to the complex of lolD_2 + lolC/lolE (relation type not given)
Putrescine is linked to the complex of ydcV + potA_1 + potF + potH (relation type not given)
Lipopolysaccharide is linked to the complex of lptB_5 + lptG + lptF (relation type not given)
Heme is linked to the complex of ccmA + ccmB + ccmC (relation type not given)
Maltose/Maltodextrin is linked to the complex of malK_1 group (malK_1, malK_2, malK_3, ugpC_2) + malG + malF_2 + malE (relation type not given)
Betaine/Choline/L-Proline is linked to the complex of proV + proW + proX_1/proX_2 (relation type not given)
Betaine/Choline/L-Proline is linked to the complex of yehX/osmV + yehY_1 group (yehY_1, yehW, opuCB, yehY_2) + osmF/opuCC (relation type not given)
Galactose oligosaccharide/Cyclomaltodextrin/Maltodextrin is linked to the complex of malK_1 group + araQ + malF_1 + cycB (relation type not given)
L-Valine/L-Leucine/L-Isoleucine is linked to the complex of livF_1/livF_4/livF_5 + lptB_1/lptB_3/lptB_4 + lsrC/livH_4/livH_5 + livH_1/livH_3/livH_6 + livJ_1/braC/livJ_2 (relation type not given)
Melibiose/Raffinose/Isomaltotriose is linked to ugpC_2 (relation type not given)
Mannitol/D-Sorbitol is linked to malK_1 group (relation type not given)
D-Methionine is linked to the complex of metN_1 group (metN_1, metN2, metN_2, metN_3) + metP_1 group (metP_1, metP_2, metP_3, metI) + nlpA group (nlpA, metQ_1, metQ_2, metQ_3, metQ_4, metQ_5) (relation type not given)
Urea is linked to the complex of livF_2/livF_3 + lptB_2 + Q5A_007135 [urtC] + livH_2 + amiC_1 (relation type not given)
Sucrose/Maltose/alpha,alpha-Trehalose is linked to ugpC_2 (relation type not given)
Oligopeptide is linked to the complex of oppF_2 + oppD_2 + oppC + oppB + mppA/oppA_1/oppA_2 (relation type not given)
Dipeptide/Heme/5-Aminolevulinate is linked to the complex of oppF_1 + oppD_1 + dppC + dppB_1 + dppA_1/dppA_2/dppA_4 (relation type not given)
alpha,alpha-Trehalose/Maltose is linked to the complex of malK_1/malK_2/malK_3 + sugB_2 + sugA_2 + Q5A_013180 [thuE] (relation type not given)
Glutathione is linked to the complex of gsiA_1 + gsiD_1 + gsiC_1 + gsiB_1 (relation type not given)
Cellobiose is linked to ugpC_2 (relation type not given)
alpha-1,5-L-Arabinobiose/alpha-1,5-L-Arabinotriose/alpha-1,5-L-Arabinotetraose is linked to ugpC_2 (relation type not given)
Chitobiose is linked to ugpC_2 (relation type not given)
Phospholipid is linked to the complex of mlaF + mlaE + mlaC + mlaD + mlaB (relation type not given)
Vitamin B12 is linked to the complex of btuD + btuC + btuF_1 (relation type not given)
Coelichelin/Fe-enterobactin is linked to the complex of fepB + fepD + yusV + fepG (relation type not given)
Fe(III)hydroxamate is linked to the complex of fhuD + fhuB + fhuC_2 (relation type not given)
D-Glucose/D-Mannose is linked to ugpC_2 (relation type not given)
Zinc cation is linked to the complex of znuC_2 + znuB + znuA (relation type not given)
Fe2+/Manganese is linked to the complex of ecfA3 + mntB_2 + mntB_3 + Q5A_010775 [sitA] (relation type not given)
L-Arabinose is linked to the complex of araG + rbsC_3 + araF (relation type not given)
Methyl beta-D-galactoside is linked to the complex of mglA_1 + mglC + mglB_1 (relation type not given)
D-Xylose is linked to the complex of xylG_1 + xylH + xylF (relation type not given)
AI-2/D-Ribose/D-Xylose is linked to the complex of rbsA_1 group (rbsA_1, rbsA_2, rbsA_3, rbsA_6) + rbsC_1 group (rbsC_1, rbsC_4, rbsC_5, alsC, rbsC_9) + rbsB_1 group (rbsB_1, mglB_3, ytfQ_1, rbsB_4, Q5A_020870 [rbsB]) (relation type not given)
D-Galactofuranose is linked to the complex of ytfQ_2 + rbsA_5 + yjfF/ytfT (relation type not given)
sn-Glycerol 3-phosphate is linked to the complex of ugpC_1 + lacG + ugpA + ugpB (relation type not given)
myo-Inositol is linked to the complex of mglA_2 + rbsC_2 + mglB_2/rbsB_2 (relation type not given)

Genes
xylF (Q5A_000290): D-xylose-binding periplasmic protein [K10543]
xylG_1 (Q5A_000295): Xylose import ATP-binding protein XylG [K10545; EC 7.5.2.10]
xylH (Q5A_000300): Xylose transport system permease protein XylH [K10544]
apxIB_1 (Q5A_000455): Toxin RTX-I translocation ATP-binding protein [K13409]
dppA_1 (Q5A_000565): Periplasmic dipeptide transport protein [K12368]
dppB_1 (Q5A_000570): Dipeptide transport system permease protein DppB [K12369]
dppC (Q5A_000575): Dipeptide transport system permease protein DppC [K12370]
oppD_1 (Q5A_000580): Oligopeptide transport ATP-binding protein OppD [K12371]
oppF_1 (Q5A_000585): Oligopeptide transport ATP-binding protein OppF [K12372]
ftsE (Q5A_000975): Cell division ATP-binding protein FtsE [K09812]
ftsX (Q5A_000980): Cell division protein FtsX [K09811]
livJ_1 (Q5A_001005): Leu/Ile/Val/Thr-binding protein [K01999]
livH_1 (Q5A_001010): High-affinity branched-chain amino acid transport system permease protein LivH [K01997]
lsrC (Q5A_001015): Autoinducer 2 import system permease protein LsrC [K01998]
lptB_1 (Q5A_001020): Lipopolysaccharide export system ATP-binding protein LptB [K01995]
livF_1 (Q5A_001025): High-affinity branched-chain amino acid transport ATP-binding protein LivF [K01996]
ugpB (Q5A_001035): sn-glycerol-3-phosphate-binding periplasmic protein UgpB [K05813]
ugpA (Q5A_001040): sn-glycerol-3-phosphate transport system permease protein UgpA [K05814]
lacG (Q5A_001045): Lactose transport system permease protein LacG [K05815]
ugpC_1 (Q5A_001050): sn-glycerol-3-phosphate import ATP-binding protein UgpC [K05816; EC 7.6.2.10]
lptF (Q5A_002365): Lipopolysaccharide export system permease protein LptF [K07091]
lptG (Q5A_002370): Lipopolysaccharide export system permease protein LptG [K11720]
thiQ (Q5A_003170): Thiamine import ATP-binding protein ThiQ [K02062; EC 7.6.2.15]
cysW_1 (Q5A_003175): Sulfate transport system permease protein CysW [K02063]
thiB (Q5A_003180): Thiamine-binding periplasmic protein [K02064]
btuF_1 (Q5A_003420): Vitamin B12-binding protein [K06858]
dppA_2 (Q5A_004405): Periplasmic dipeptide transport protein [K12368]
rbsA_1 (Q5A_004685): Ribose import ATP-binding protein RbsA [K10441; EC 7.5.2.7]
rbsC_1 (Q5A_004690): Ribose transport system permease protein RbsC [K10440]
rbsB_1 (Q5A_004695): D-ribose-binding periplasmic protein [K10439]
pstS_1 (Q5A_004760): Phosphate-binding protein PstS [K02040]
yheI (Q5A_005030): putative multidrug resistance ABC transporter ATP-binding/permease protein YheI [K18889]
mdlB_1 (Q5A_005035): Multidrug resistance-like ATP-binding protein MdlB [K18890]
glnQ_2 (Q5A_006045): Glutamine transport ATP-binding protein GlnQ [K10004; EC 7.4.2.1]
gltK_1 (Q5A_006050): Glutamate/aspartate transport system permease protein GltK [K10002]
glnM_2 (Q5A_006055): putative glutamine ABC transporter permease protein GlnM [K10003]
gltI (Q5A_006060): Glutamate/aspartate periplasmic-binding protein [K10001]
ylmA (Q5A_006535): putative ABC transporter ATP-binding protein YlmA [K05776]
modA (Q5A_006550): Molybdate-binding periplasmic protein [K02020]
modB (Q5A_006555): Molybdenum transport system permease protein ModB [K02018]
cysA_1 (Q5A_006560): Sulfate/thiosulfate import ATP-binding protein CysA [K02017; EC 7.3.2.5]
livF_2 (Q5A_006615): High-affinity branched-chain amino acid transport ATP-binding protein LivF [K11963]
nlpA (Q5A_006825): Lipoprotein 28 [K02073]
argT_1 (Q5A_006880): Lysine/arginine/ornithine-binding periplasmic protein [K10013]
metQ_1 (Q5A_007015): Methionine-binding lipoprotein MetQ [K02073]
metP_1 (Q5A_007020): Methionine import system permease protein MetP [K02072]
metN_1 (Q5A_007025): Methionine import ATP-binding protein MetN [K02071]
phnC (Q5A_007085): Phosphate-import ATP-binding protein PhnC [K02041; EC 7.3.2.2]
phnD (Q5A_007090): Phosphate-import protein PhnD [K02044]
phnE_1 (Q5A_007095): Phosphate-import permease protein PhnE [K02042]
phnE_2 (Q5A_007100): Phosphate-import permease protein PhnE [K02042]
amiC_1 (Q5A_007125): Aliphatic amidase expression-regulating protein [K11959]
livH_2 (Q5A_007130): High-affinity branched-chain amino acid transport system permease protein LivH [K11960]
Q5A_007135: urea transport system permease protein [K11961]
lptB_2 (Q5A_007140): Lipopolysaccharide export system ATP-binding protein LptB [K11962]
livF_3 (Q5A_007145): High-affinity branched-chain amino acid transport ATP-binding protein LivF [K11963]
osmF (Q5A_007245): Putative osmoprotectant uptake system substrate-binding protein OsmF [K05845]
yehY_1 (Q5A_007250): Putative osmoprotectant uptake system permease protein YehY [K05846]
yehX (Q5A_007255): Putative osmoprotectant uptake system ATP-binding protein YehX [K05847; EC 7.6.2.9]
yehW (Q5A_007260): Putative osmoprotectant uptake system permease protein YehW [K05846]
glnQ_3 (Q5A_007440): Glutamine transport ATP-binding protein GlnQ [K10038; EC 7.4.2.1]
glnP (Q5A_007445): Glutamine transport system permease protein GlnP [K10037]
glnH_1 (Q5A_007450): Glutamine-binding periplasmic protein [K10036]
gsiA_1 (Q5A_007690): Glutathione import ATP-binding protein GsiA [K13892]
gsiB_1 (Q5A_007695): Glutathione-binding protein GsiB [K13889]
gsiC_1 (Q5A_007700): Glutathione transport system permease protein GsiC [K13890]
gsiD_1 (Q5A_007705): Glutathione transport system permease protein GsiD [K13891]
mglB_1 (Q5A_007755): D-galactose-binding periplasmic protein [K10540]
mglA_1 (Q5A_007760): Galactose/methyl galactoside import ATP-binding protein MglA [K10542; EC 7.5.2.11]
mglC (Q5A_007765): Galactoside transport system permease protein MglC [K10541]
prsD (Q5A_007920): Type I secretion system ATP-binding protein PrsD [K12536]
tagG (Q5A_007960): Teichoic acid translocation permease protein TagG [K09690]
tagH (Q5A_007965): Teichoic acids export ATP-binding protein TagH [K09691; EC 7.5.2.14]
potF (Q5A_008190): Putrescine-binding periplasmic protein [K11073]
potA_1 (Q5A_008195): Spermidine/putrescine import ATP-binding protein PotA [K11076; EC 7.6.2.16]
potH (Q5A_008200): Putrescine transport system permease protein PotH [K11075]
ydcV (Q5A_008205): Inner membrane ABC transporter permease protein YdcV [K11074]
artJ (Q5A_008230): ABC transporter arginine-binding protein 1 [K09996]
artM_2 (Q5A_008235): Arginine ABC transporter permease protein ArtM [K09998]
artQ (Q5A_008240): Arginine ABC transporter permease protein ArtQ [K09999]
artI (Q5A_008245): Putative ABC transporter arginine-binding protein 2 [K09997]
artP (Q5A_008250): Arginine transport ATP-binding protein ArtP [K10000; EC 7.4.2.1]
macB_1 (Q5A_008325): Macrolide export ATP-binding/permease protein MacB [K05685; EC 7.6.2.-]
msbA_1 (Q5A_008355): Lipid A export ATP-binding/permease protein MsbA [K16012]
cydD (Q5A_008360): ATP-binding/permease protein CydD [K16013]
msbA_2 (Q5A_008505): Lipid A export ATP-binding/permease protein MsbA [K11085; EC 7.5.2.6]
ssuB_1 (Q5A_008620): Aliphatic sulfonates import ATP-binding protein SsuB [K15555; EC 7.6.2.14]
ssuC_1 (Q5A_008625): Putative aliphatic sulfonates transport permease protein SsuC [K15554]
ssuA_1 (Q5A_008635): Putative aliphatic sulfonates-binding protein [K15553]
macB_2 (Q5A_009210): Macrolide export ATP-binding/permease protein MacB [K05685; EC 7.6.2.-]
mglB_2 (Q5A_009865): D-galactose-binding periplasmic protein [K17213]
mglA_2 (Q5A_009870): Galactose/methyl galactoside import ATP-binding protein MglA [K17215]
rbsC_2 (Q5A_009875): Ribose transport system permease protein RbsC [K17214]
rbsB_2 (Q5A_009880): D-ribose-binding periplasmic protein [K17213]
metQ_2 (Q5A_009885): D-methionine-binding lipoprotein MetQ [K02073]
lolC (Q5A_010040): Lipoprotein-releasing system transmembrane protein LolC [K09808]
lolD_2 (Q5A_010045): Lipoprotein-releasing system ATP-binding protein LolD [K09810; EC 7.6.2.-]
lolE (Q5A_010050): Lipoprotein-releasing system transmembrane protein LolE [K09808]
mntB_2 (Q5A_010760): Manganese transport system membrane protein MntB [K11606]
mntB_3 (Q5A_010765): Manganese transport system membrane protein MntB [K11605]
ecfA3 (Q5A_010770): Energy-coupling factor transporter ATP-binding protein EcfA3 [K11607]
Q5A_010775: manganese/iron transport system substrate-binding protein [K11604]
btuC (Q5A_010875): Vitamin B12 import system permease protein BtuC [K06073]
btuD (Q5A_010885): Vitamin B12 import ATP-binding protein BtuD [K06074; EC 7.6.2.8]
araF (Q5A_011515): L-arabinose-binding periplasmic protein [K10537]
araG (Q5A_011520): Arabinose import ATP-binding protein AraG [K10539; EC 7.5.2.12]
rbsC_3 (Q5A_011525): Ribose transport system permease protein RbsC [K10538]
ugpC_2 (Q5A_011765): sn-glycerol-3-phosphate import ATP-binding protein UgpC [K10112; EC 7.5.2.-]
apxIB_2 (Q5A_011905): Toxin RTX-I translocation ATP-binding protein [K13409]
malK_1 (Q5A_012340): Maltose/maltodextrin import ATP-binding protein MalK [K10111; EC 7.5.2.-]
cycB (Q5A_012345): Cyclodextrin-binding protein [K15770]
malF_1 (Q5A_012350): Maltose transport system permease protein MalF [K15771]
araQ (Q5A_012355): L-arabinose transport system permease protein AraQ [K15772]
mglB_3 (Q5A_012450): D-galactose-binding periplasmic protein [K10439]
argT_2 (Q5A_012480): Lysine/arginine/ornithine-binding periplasmic protein [K10014]
hisQ_1 (Q5A_012485): Histidine transport system permease protein HisQ [K10016]
hisM_1 (Q5A_012490): Histidine transport system permease protein HisM [K10015]
metQ_3 (Q5A_012915): D-methionine-binding lipoprotein MetQ [K02073]
metN2 (Q5A_012920): Methionine import ATP-binding protein MetN 2 [K02071]
metP_2 (Q5A_012925): Methionine import system permease protein MetP [K02072]
ssuA_4 (Q5A_012930): Putative aliphatic sulfonates-binding protein [K15553]
metP_3 (Q5A_013100): Methionine import system permease protein MetP [K02072]
metN_2 (Q5A_013105): Methionine import ATP-binding protein MetN [K02071]
metQ_4 (Q5A_013110): Methionine-binding lipoprotein MetQ [K02073]
rbsC_4 (Q5A_013135): Ribose transport system permease protein RbsC [K10440]
rbsC_5 (Q5A_013140): Ribose transport system permease protein RbsC [K10440]
rbsA_2 (Q5A_013145): Ribose import ATP-binding protein RbsA [K10441; EC 7.5.2.7]
ytfQ_1 (Q5A_013150): ABC transporter periplasmic-binding protein YtfQ [K10439]
malK_2 (Q5A_013160): Maltose/maltodextrin import ATP-binding protein MalK [K10111; EC 7.5.2.-]
sugB_2 (Q5A_013170): Trehalose transport system permease protein SugB [K10238]
sugA_2 (Q5A_013175): Trehalose transport system permease protein SugA [K10237]
Q5A_013180: trehalose/maltose transport system substrate-binding protein [K10236]
fbpA (Q5A_013330): Fe(3+)-binding periplasmic protein [K02012]
phnV_1 (Q5A_013335): Putative 2-aminoethylphosphonate transport system permease protein PhnV [K02011]
fbpC2 (Q5A_013340): Fe(3+) ions import ATP-binding protein FbpC 2 [K02010; EC 7.2.2.7]
livH_3 (Q5A_013405): High-affinity branched-chain amino acid transport system permease protein LivH [K01997]
livH_4 (Q5A_013410): High-affinity branched-chain amino acid transport system permease protein LivH [K01998]
lptB_3 (Q5A_013415): Lipopolysaccharide export system ATP-binding protein LptB [K01995]
livF_4 (Q5A_013420): High-affinity branched-chain amino acid transport ATP-binding protein LivF [K01996]
braC (Q5A_013425): Leucine-, isoleucine-, valine-, threonine-, and alanine-binding protein [K01999]
mppA (Q5A_013670): Periplasmic murein peptide-binding protein [K15580]
dppA_3 (Q5A_013750): Periplasmic dipeptide transport protein [K19226]
sapB (Q5A_013755): Peptide transport system permease protein SapB [K19227]
sapC (Q5A_013760): Peptide transport system permease protein SapC [K19228]
ddpD_2 (Q5A_013765): putative D,D-dipeptide transport ATP-binding protein DdpD [K19229]
sapF (Q5A_013770): Peptide transport system ATP-binding protein SapF [K19230]
oppF_2 (Q5A_014055): Oligopeptide transport ATP-binding protein OppF [K10823]
oppD_2 (Q5A_014060): Oligopeptide transport ATP-binding protein OppD [K15583]
oppC (Q5A_014065): Oligopeptide transport system permease protein OppC [K15582]
oppB (Q5A_014070): Oligopeptide transport system permease protein OppB [K15581]
oppA_1 (Q5A_014075): Periplasmic oligopeptide-binding protein [K15580]
oppA_2 (Q5A_014080): Periplasmic oligopeptide-binding protein [K15580]
znuA (Q5A_014485): High-affinity zinc uptake system protein ZnuA [K09815]
znuC_2 (Q5A_014490): Zinc import ATP-binding protein ZnuC [K09817; EC 7.2.2.20]
znuB (Q5A_014495): High-affinity zinc uptake system membrane protein ZnuB [K09816]
cmpD_2 (Q5A_015100): Bicarbonate transport ATP-binding protein CmpD [K15578; EC 7.3.2.4]
cmpB (Q5A_015105): Bicarbonate transport system permease protein CmpB [K15577]
nrtA (Q5A_015110): Nitrate transport protein NrtA [K15576]
artM_4 (Q5A_015235): Arginine transport ATP-binding protein ArtM [K10010; EC 7.4.2.1]
yecS_3 (Q5A_015240): Inner membrane amino-acid ABC transporter permease protein YecS [K10009]
fliY_4 (Q5A_015245): Cystine-binding periplasmic protein [K02424]
pgtC (Q5A_016280): Phosphoglycerate transport regulatory protein PgtC [K02012]
ycjO (Q5A_016285): Inner membrane ABC transporter permease protein YcjO [K02011]
potA_2 (Q5A_016290): Spermidine/putrescine import ATP-binding protein PotA [K02010; EC 7.2.2.7]
ssuB_3 (Q5A_016325): Aliphatic sulfonates import ATP-binding protein SsuB [K15600]
ssuC_4 (Q5A_016330): Putative aliphatic sulfonates transport permease protein SsuC [K15599]
Q5A_016335: putative hydroxymethylpyrimidine transport system substrate-binding protein [K15598]
Q5A_016445: molybdate transport system substrate-binding protein [K02020]
livF_5 (Q5A_016765): High-affinity branched-chain amino acid transport ATP-binding protein LivF [K01996]
lptB_4 (Q5A_016770): Lipopolysaccharide export system ATP-binding protein LptB [K01995]
livH_5 (Q5A_016775): High-affinity branched-chain amino acid transport system permease protein LivH [K01998]
livH_6 (Q5A_016780): High-affinity branched-chain amino acid transport system permease protein LivH [K01997]
livJ_2 (Q5A_016785): Leu/Ile/Val-binding protein [K01999]
opuCC (Q5A_016835): Carnitine transport binding protein OpuCC [K05845]
opuCB (Q5A_016840): Carnitine transport permease protein OpuCB [K05846]
yehY_2 (Q5A_016845): Putative osmoprotectant uptake system permease protein YehY [K05846]
osmV (Q5A_016850): Osmoprotectant import ATP-binding protein OsmV [K05847; EC 7.6.2.9]
argT_3 (Q5A_016945): Lysine/arginine/ornithine-binding periplasmic protein [K10014]
appA_2 (Q5A_017150): Oligopeptide-binding protein AppA [K13893]
yejB (Q5A_017155): Inner membrane ABC transporter permease protein YejB [K13894]
yejE (Q5A_017160): Inner membrane ABC transporter permease protein YejE [K13895]
gsiA_3 (Q5A_017165): Glutathione import ATP-binding protein GsiA [K13896]
hisP (Q5A_017585): Histidine transport ATP-binding protein HisP [K10017; EC 7.4.2.1]
hisM_2 (Q5A_017590): Histidine transport system permease protein HisM [K10015]
hisQ_2 (Q5A_017595): Histidine transport system permease protein HisQ [K10016]
hisJ (Q5A_017600): Histidine-binding periplasmic protein [K10014]
ccmD (Q5A_017880): Heme exporter protein D [K02196]
ccmC (Q5A_017885): Heme exporter protein C [K02195]
ccmB (Q5A_017890): Heme exporter protein B [K02194]
ccmA (Q5A_017895): Cytochrome c biogenesis ATP-binding export protein CcmA [K02193; EC 7.6.2.5]
fepB (Q5A_018115): Ferrienterobactin-binding periplasmic protein [K23185]
fepD (Q5A_018125): Ferric enterobactin transport system permease protein FepD [K23186]
fepG (Q5A_018130): Ferric enterobactin transport system permease protein FepG [K23187]
yusV (Q5A_018135): putative siderophore transport system ATP-binding protein YusV [K23188; EC 7.2.2.17, 7.2.2.-]
dppA_4 (Q5A_018160): Periplasmic dipeptide transport protein [K12368]
macB_3 (Q5A_018265): Macrolide export ATP-binding/permease protein MacB [K05685; EC 7.6.2.-]
cysA_2 (Q5A_018275): Sulfate/thiosulfate import ATP-binding protein CysA [K02045; EC 7.3.2.3]
cysW_2 (Q5A_018280): Sulfate transport system permease protein CysW [K02047]
cysT (Q5A_018285): Sulfate transport system permease protein CysT [K02046]
cysP (Q5A_018290): Thiosulfate-binding protein [K02048]
pstB3 (Q5A_018750): Phosphate import ATP-binding protein PstB 3 [K02036; EC 7.3.2.1]
pstA_1 (Q5A_018755): Phosphate transport system permease protein PstA [K02038]
pstC2 (Q5A_018760): Phosphate transport system permease protein PstC 2 [K02037]
proV (Q5A_019715): Glycine betaine/L-proline transport ATP-binding protein ProV [K02000; EC 7.6.2.9]
proW (Q5A_019720): Glycine betaine/L-proline transport system permease protein ProW [K02001]
proX_1 (Q5A_019725): Glycine betaine-binding periplasmic protein [K02002]
proX_2 (Q5A_019730): Glycine betaine-binding periplasmic protein [K02002]
metN_3 (Q5A_019840): Methionine import ATP-binding protein MetN [K02071]
metI (Q5A_019845): D-methionine transport system permease protein MetI [K02072]
metQ_5 (Q5A_019850): D-methionine-binding lipoprotein MetQ [K02073]
bacA (Q5A_020290): Vitamin B12 transport ATP-binding protein BacA [K02471]
yojI (Q5A_020305): ABC transporter ATP-binding protein YojI [K06159]
macB_4 (Q5A_020370): Macrolide export ATP-binding/permease protein MacB [K05685; EC 7.6.2.-]
atm1 (Q5A_020430): ATM1-type heavy metal exporter [K24821]
rbsA_3 (Q5A_020860): Ribose import ATP-binding protein RbsA [K10441; EC 7.5.2.7]
alsC (Q5A_020865): D-allose transport system permease protein AlsC [K10440]
Q5A_020870: ribose transport system substrate-binding protein [K10439]
potA_3 (Q5A_020940): Spermidine/putrescine import ATP-binding protein PotA [K02010; EC 7.2.2.7]
cysW_3 (Q5A_020945): Sulfate transport system permease protein CysW [K02011]
Q5A_020950: iron(III) transport system substrate-binding protein [K02012]
fhuB (Q5A_021070): Iron(3+)-hydroxamate import system permease protein FhuB [K23228]
fhuD (Q5A_021075): Iron(3+)-hydroxamate-binding protein FhuD [K23227]
fhuC_2 (Q5A_021080): Iron(3+)-hydroxamate import ATP-binding protein FhuC [K10829; EC 7.2.2.16]
mlaB (Q5A_022700): putative phospholipid ABC transporter-binding protein MlaB [K07122]
mlaC (Q5A_022705): putative phospholipid-binding protein MlaC [K07323]
mlaD (Q5A_022710): putative phospholipid ABC transporter-binding protein MlaD [K02067]
mlaE (Q5A_022715): putative phospholipid ABC transporter permease protein MlaE [K02066]
mlaF (Q5A_022720): putative phospholipid import ATP-binding protein MlaF [K02065]
lptB_5 (Q5A_022750): Lipopolysaccharide export system ATP-binding protein LptB [K06861; EC 7.5.2.5]
malK_3 (Q5A_023300): Maltose/maltodextrin import ATP-binding protein MalK [K10111; EC 7.5.2.-]
malE (Q5A_023310): Maltose-binding periplasmic protein [K10108]
malF_2 (Q5A_023315): Maltose transport system permease protein MalF [K10109]
malG (Q5A_023320): Maltose transport system permease protein MalG [K10110]
ssuC_5 (Q5A_023765): Putative aliphatic sulfonates transport permease protein SsuC [K15552]
tauB (Q5A_023770): Taurine import ATP-binding protein TauB [K10831; EC 7.6.2.7]
tauA (Q5A_023775): Taurine-binding periplasmic protein [K15551]
apxIB_3 (Q5A_024540): Toxin RTX-I translocation ATP-binding protein [K13409]
yjfF (Q5A_024710): Inner membrane ABC transporter permease protein YjfF [K23509]
ytfT (Q5A_024715): Inner membrane ABC transporter permease protein YtfT [K23509]
rbsA_5 (Q5A_024720): Ribose import ATP-binding protein RbsA [K10820; EC 7.5.2.9]
ytfQ_2 (Q5A_024725): ABC transporter periplasmic-binding protein YtfQ [K23508]
sbp_2 (Q5A_024965): Sulfate-binding protein [K23163]
rbsB_4 (Q5A_025395): D-ribose-binding periplasmic protein [K10439]
rbsC_9 (Q5A_025400): Ribose transport system permease protein RbsC [K10440]
rbsA_6 (Q5A_025405): Ribose import ATP-binding protein RbsA [K10441; EC 7.5.2.7]
rbsD (Q5A_025410): D-ribose pyranase [K06726; EC 5.4.99.62]
pstS_2 (Q5A_025510): Phosphate-binding protein PstS [K02040]
pstC (Q5A_025515): Phosphate transport system permease protein PstC [K02037]
pstA_2 (Q5A_025520): Phosphate transport system permease protein PstA [K02038]
pstB (Q5A_025525): Phosphate import ATP-binding protein PstB [K02036; EC 7.3.2.1]

Compounds on the reference map, across all species
Orthophosphate; L-Glutamate; D-Glucose; Heme; Manganese; Glycine; Zinc cation; L-Alanine; L-Lysine; L-Aspartate; Glutathione; Sulfate; L-Arginine; L-Glutamine; L-Serine; Copper; L-Ornithine; L-Phenylalanine; Urea; Nitrite; Sucrose; sn-Glycerol 3-phosphate; D-Fructose; Oligopeptide; Dipeptide; Choline; Glycerol; Biotin; D-Ribose; L-Leucine; Putrescine; L-Histidine; myo-Inositol; N-Acetyl-D-glucosamine; L-Proline; L-Amino acid; D-Mannose; Cobalt ion; D-Xylose; L-Valine; Cellobiose; L-Threonine; Maltose; Adenosine; Lactose; Nitrate; Taurine; Riboflavin; L-Arabinose; HCO3-; Nickel; Inosine; Uridine; Spermidine; Thiosulfate; Deoxyguanosine; D-Galacturonate; Lipopolysaccharide; Thiamine; Xylitol; Guanosine; Mannitol; L-Isoleucine; 5-Aminolevulinate; Pectate; Cytidine; Carnitine; L-Cystine; Raffinose; Erythritol; Deoxyuridine; Deoxyadenosine; Betaine; D-Sorbitol; D-Methionine; Phospholipid; Deoxycytidine; Choline sulfate; Cyclomaltodextrin; alpha,alpha-Trehalose; Orthophosphoric monoester; Hydroxyproline; Inositol 1-phosphate; 4-Trimethylammoniobutanoate; 4-Amino-5-hydroxymethyl-2-methylpyrimidine; Sodium cation; Cyanate; D-Allose; Phthalate; Xylobiose; Bacitracin; Chitobiose; Nopaline; D-Rhamnose; Xanthosine; Lipoprotein; Maltotriose; Maltodextrin; Oleandomycin; Isomaltotriose; Digalacturonate; 2-Aminoethylphosphonate; Galactose oligosaccharide; Methyl beta-D-galactoside; (E)-4-(Trimethylammonio)but-2-enoate; Octopine; Ciprofloxacin; Melibiose; Deoxyinosine; Vitamin B12; Fe(III)hydroxamate; Fe(III)dicitrate; Fe-enterobactin; Molybdate; Norfloxacin; Capsular polysaccharide; Lipo-oligosaccharide; Teichoic acid; Hemine; Sparfloxacin; Moxifloxacin; Polymyxin B; Colistin sulfate; Fe2+; Fe3+; Alkanesulfonate; Coelichelin; AI-2; Mannopine; Nickel(2+); N-Formyl-4-amino-5-aminomethyl-2-methylpyrimidine; alpha-1,5-L-Arabinobiose; alpha-1,5-L-Arabinotriose; alpha-1,5-L-Arabinotetraose; Aldotetraouronic acid; Tungstate; D-Galactofuranose; S-Methyl-L-cysteine; Maltotetraose
